5-phospho-alpha-D-ribose 1-diphosphate biosynthesis in Acetivibrio clariflavus DSM 19732

Class: Metabolic intermediate biosynthesis. Proteins placed by automatic annotation (unreviewed entries).

Sub-pathway: 5-phospho-alpha-D-ribose 1-diphosphate from D-ribose 5-phosphate (route I)
Step 1 of 1: ribose-phosphate diphosphokinase (EC 2.7.6.1). Genes: prs (Clocl_0323, G8M1Y1)
  D-ribose 5-phosphate + ATP = 5-phospho-alpha-D-ribose 1-diphosphate + AMP + H(+) [RHEA:15609]

Not placed at a step:
Member: phosphopentomutase (EC 5.4.2.7). Genes: deoB (Clocl_1468, G8M1Z9)
  2-deoxy-alpha-D-ribose 1-phosphate = 2-deoxy-D-ribose 5-phosphate [RHEA:27658]
  alpha-D-ribose 1-phosphate = D-ribose 5-phosphate [RHEA:18793]
